Organism: Oryza sativa Japonica Group
Source: MapMan bin assignment (MapMan store resource 541)

Genes assigned to this bin (2):
- LOC4352173 (nuclear pore complex protein NUP1)
- LOC_Os03g57430

MapMan bin: Protein translocation > nucleus > nuclear pore complex (NPC) > nuclear basket > nucleoporin (NUP1/NUP136)
Identifier: 23.5.1.5.3
Parent bin: Protein translocation > nucleus > nuclear pore complex (NPC) > nuclear basket
